TRNA-queuosine biosynthesis in Kushneria phosphatilytica

Class: tRNA modification. Proteins placed by automatic annotation (unreviewed entries).

Member: preQ1 synthase (EC 1.7.1.13). Genes: queF (FY550_10845, A0A1S1NUQ2)
  7-aminomethyl-7-carbaguanine + 2 NADP(+) = 7-cyano-7-carbaguanine + 2 NADPH + 3 H(+) [RHEA:13409]
Member: tRNA-guanosine(34) preQ1 transglycosylase (EC 2.4.2.29). Genes: tgt (FY550_03515, A0A5C0ZUR9)
  7-aminomethyl-7-carbaguanine + guanosine(34) in tRNA = 7-aminomethyl-7-carbaguanosine(34) in tRNA + guanine [RHEA:24104]
Member: S-adenosylmethionine:tRNA ribosyltransferase-isomerase (EC 2.4.99.17). Genes: queA (FY550_03520, A0A1S1NTY0)
  7-aminomethyl-7-carbaguanosine(34) in tRNA + S-adenosyl-L-methionine = epoxyqueuosine(34) in tRNA + adenine + L-methionine + 2 H(+) [RHEA:32155]
Member: epoxyqueuosine reductase (EC 1.17.99.6). Genes: queG (FY550_11235, A0A1S1NT68)
  epoxyqueuosine(34) in tRNA + AH2 = queuosine(34) in tRNA + A + H2O [RHEA:32159]
